EMBL GEMs Thermocrinis minervae DSM 19557: Tyrosine, Tryptophan, and Phenylalanine Metabolism
Organism: Thermocrinis minervae DSM 19557
19 reactions and 18 genes.
The model file names no subsystems; reactions are grouped by the subsystem or pathway that their identifiers have in BiGG, VMH, KEGG or MetaCyc, so a group may be only a fragment of its pathway.

- D-Erythrose 4-phosphate + H2O + Phosphoenolpyruvate → 2-Dehydro-3-deoxy-D-arabino-heptonate 7-phosphate + Phosphate in the cytosol. 3-deoxy-D-arabino-heptulosonate 7-phosphate synthetase (EC 2.5.1.54), no gene assigned.
- 2-Dehydro-3-deoxy-D-arabino-heptonate 7-phosphate → 3-Dehydroquinate + Phosphate in the cytosol. 3-dehydroquinate synthase (EC 4.2.3.4), encoded by WP_079654445.1.
- 3-Dehydroquinate → 3-Dehydroshikimate + H2O in the cytosol. 3-dehydroquinate dehydratase, irreversible (EC 4.2.1.10), encoded by WP_079654164.1.
- 3-Dehydroshikimate + H+ + NADPH ⇌ NADP+ + Shikimate in the cytosol. Shikimate dehydrogenase (EC 1.1.1.282), encoded by WP_079653625.1.
- ATP + Shikimate → ADP + H+ + Shikimate 5-phosphate in the cytosol. Shikimate kinase (EC 2.7.1.71), encoded by WP_079654445.1.
- Phosphoenolpyruvate + Shikimate 5-phosphate ⇌ 5-O-(1-Carboxyvinyl)-3-phosphoshikimate + Phosphate in the cytosol. 3-phosphoshikimate 1-carboxyvinyltransferase (EC 2.5.1.19), encoded by WP_079653396.1 or WP_079653686.1.
- 5-O-(1-Carboxyvinyl)-3-phosphoshikimate → Chorismate + Phosphate in the cytosol. Chorismate synthase (EC 4.2.3.5), encoded by WP_079653671.1.
- Chorismate + L-Glutamine → Anthranilate + L-Glutamate + H+ + Pyruvate in the cytosol. Anthranilate synthase (EC 4.1.3.27), encoded by WP_079653231.1 or WP_079654135.1 or (WP_079653231.1 and WP_079654424.1).
- Anthranilate + 5-Phospho-alpha-D-ribose 1-diphosphate → Diphosphate + N-(5-Phospho-D-ribosyl)anthranilate in the cytosol. Anthranilate phosphoribosyltransferase (EC 2.4.2.18), encoded by WP_079653231.1 or WP_079654469.1.
- N-(5-Phospho-D-ribosyl)anthranilate → 1-(2-Carboxyphenylamino)-1-deoxy-D-ribulose 5-phosphate in the cytosol. Phosphoribosylanthranilate isomerase (irreversible) (EC 5.3.1.24), encoded by WP_079653767.1.
- 1-(2-Carboxyphenylamino)-1-deoxy-D-ribulose 5-phosphate + H+ → C'-(3-Indolyl)-glycerol 3-phosphate + CO2 + H2O in the cytosol. Indole-3-glycerol-phosphate synthase (EC 4.1.1.48), encoded by WP_079654135.1.
- C'-(3-Indolyl)-glycerol 3-phosphate + L-Serine → Glyceraldehyde 3-phosphate + H2O + L-Tryptophan in the cytosol. Tryptophan synthase (indoleglycerol phosphate) (EC 4.2.1.20), encoded by WP_079654397.1 or (WP_079653361.1 and WP_079654397.1).
- C'-(3-Indolyl)-glycerol 3-phosphate → Glyceraldehyde 3-phosphate + Indole in the cytosol. Tryptophan synthase (indoleglycerol phosphate) (EC 4.2.1.20), encoded by WP_079654397.1.
- Indole + L-Serine → H2O + L-Tryptophan in the cytosol. Tryptophan synthase (indole) (EC 4.2.1.20), encoded by WP_079653361.1.
- 2-Oxoglutarate + L-Phenylalanine ⇌ L-Glutamate + Phenylpyruvate in the cytosol. Phenylalanine transaminase (EC 2.6.1.9), encoded by WP_079653412.1 or WP_079653556.1 or WP_079654314.1 or WP_079654613.1.
- 2-Oxoglutarate + L-Tyrosine ⇌ 3-(4-Hydroxyphenyl)pyruvate + L-Glutamate in the cytosol. Tyrosine transaminase (EC 2.6.1.1, 2.6.1.5, 2.6.1.57), encoded by WP_079653556.1 or WP_079654314.1 or WP_079654613.1.
- Chorismate → Prephenate in the cytosol. Chorismate mutase (EC 5.4.99.5), encoded by WP_079654412.1.
- NAD+ + Prephenate → 3-(4-Hydroxyphenyl)pyruvate + CO2 + NADH in the cytosol. Prephenate dehydrogenase (EC 1.3.1.12), encoded by WP_079653686.1.
- H+ + Prephenate → CO2 + H2O + Phenylpyruvate in the cytosol. Prephenate dehydratase (EC 4.2.1.91), encoded by WP_079654412.1.

Genes: WP_079653231.1, WP_079654469.1, WP_079654135.1, WP_079654424.1, WP_079654412.1, WP_079653671.1, WP_079654445.1, WP_079654164.1, WP_079653412.1, WP_079653556.1, WP_079654314.1, WP_079654613.1, WP_079653686.1, WP_079653767.1, WP_079653396.1, WP_079653625.1, WP_079654397.1, WP_079653361.1